UDP-N-acetyl-alpha-D-glucosamine biosynthesis in Nocardia cerradoensis

Class: Nucleotide-sugar biosynthesis. Proteins placed by automatic annotation (unreviewed entries).

Sub-pathway: UDP-N-acetyl-alpha-D-glucosamine from N-acetyl-alpha-D-glucosamine 1-phosphate
Step 1 of 1: UDP-N-acetylglucosamine diphosphorylase (EC 2.7.7.23); glucosamine-1-phosphate N-acetyltransferase (EC 2.3.1.157). Genes: glmU (B7C42_05597, A0A231H0N8)
  N-acetyl-alpha-D-glucosamine 1-phosphate + UTP + H(+) = UDP-N-acetyl-alpha-D-glucosamine + diphosphate [RHEA:13509]
  alpha-D-glucosamine 1-phosphate + acetyl-CoA = N-acetyl-alpha-D-glucosamine 1-phosphate + CoA + H(+) [RHEA:13725]
